RNA polymerase - Paraneptunicella aestuarii
KEGG pathway paew03020
Organism: Paraneptunicella aestuarii (Prokaryotes > Bacteria > other Gammaproteobacteria > Paraneptunicella)
Genes are placed on KEGG's reference pathway by orthology. The organism may not use every step.
Class: Genetic Information Processing > Transcription

Genes
- rpoB (KIH87_16600): DNA-directed RNA polymerase subunit beta [K03043; EC 2.7.7.6]
- rpoC (KIH87_16595): DNA-directed RNA polymerase subunit beta' [K03046; EC 2.7.7.6]
- rpoA (KIH87_17695): DNA-directed RNA polymerase subunit alpha [K03040; EC 2.7.7.6]
- rpoZ (KIH87_17105): DNA-directed RNA polymerase subunit omega [K03060; EC 2.7.7.6]
